Organism: Vibrio aquimaris. Proteins placed by automatic annotation (unreviewed entries).

Sub-pathway: chorismate from D-erythrose 4-phosphate and phosphoenolpyruvate
Step 1 of 7: 3-deoxy-7-phosphoheptulonate synthase (EC 2.5.1.54). Genes: aroF (FIV01_02705, A0A5P9CGN1), aroG1 (FIV01_07065, A0A5P9CJV4), aroG2 (FIV01_17300, A0A5P9CPH1)
  D-erythrose 4-phosphate + phosphoenolpyruvate + H2O = 7-phospho-2-dehydro-3-deoxy-D-arabino-heptonate + phosphate [RHEA:14717]
Step 2 of 7: 3-dehydroquinate synthase (EC 4.2.3.4). Genes: aroB (FIV01_01155, A0A5P9CH95)
  7-phospho-2-dehydro-3-deoxy-D-arabino-heptonate = 3-dehydroquinate + phosphate [RHEA:21968]
Step 3 of 7: 3-dehydroquinate dehydratase (EC 4.2.1.10). Genes: aroQ (FIV01_13590, A0A5P9CMB5)
  3-dehydroquinate = 3-dehydroshikimate + H2O [RHEA:21096]
Step 4 of 7: shikimate dehydrogenase (NADP(+)) (EC 1.1.1.25). Genes: aroE (FIV01_00360, A0A5P9CFF2)
  shikimate + NADP(+) = 3-dehydroshikimate + NADPH + H(+) [RHEA:17737]
Step 5 of 7: shikimate kinase (EC 2.7.1.71). Genes: aroK (FIV01_01150, A0A5P9CFV9)
  shikimate + ATP = 3-phosphoshikimate + ADP + H(+) [RHEA:13121]
Step 6 of 7: 3-phosphoshikimate 1-carboxyvinyltransferase (EC 2.5.1.19). Genes: aroA (FIV01_05370, A0A5P9CII2)
  3-phosphoshikimate + phosphoenolpyruvate = 5-O-(1-carboxyvinyl)-3-phosphoshikimate + phosphate [RHEA:21256]
Step 7 of 7: chorismate synthase (EC 4.2.3.5). Genes: aroC (FIV01_10590, A0A5P9CMA7)
  5-O-(1-carboxyvinyl)-3-phosphoshikimate = chorismate + phosphate [RHEA:21020]

Pathway: chorismate biosynthesis (metabolic intermediate biosynthesis) in Vibrio aquimaris.
